beta-Alanine metabolism - Chthonomonas calidirosea
KEGG pathway ccz00410
Organism: Chthonomonas calidirosea (Prokaryotes > Bacteria > Armatimonadota > Chthonomonas)
Projected from a reference pathway through KEGG orthologs, so not all of it need apply to this organism.
Class: Metabolism > Metabolism of other amino acids

## Reactions
  beta-Alanine <=> 3-Oxopropanoate. beta-Alanine + 2-Oxoglutarate <=> 3-Oxopropanoate + L-Glutamate (R00908, EC 2.6.1.19). Catalysed by 4-aminobutyrate aminotransferase: CCALI_01387.
  beta-Alanine => Pantothenate. ATP + (R)-Pantoate + beta-Alanine <=> AMP + Diphosphate + Pantothenate (R02473, EC 6.3.2.1). Catalysed by pantoate--beta-alanine ligase: CCALI_02263.
  L-Aspartate => beta-Alanine. L-Aspartate <=> beta-Alanine + CO2 (R00489, EC 4.1.1.11). Catalysed by aspartate 1-decarboxylase: CCALI_02692.
